# Lysosome - Xanthomonas sontii
KEGG pathway xso04142
Organism: Xanthomonas sontii (Prokaryotes > Bacteria > other Gammaproteobacteria > Xanthomonas)
Derived from the reference map by orthology, which does not show that the pathway is active here.
Only part of this genome's gene assignments is listed here.
Class: Cellular Processes > Transport and catabolism

[Genes]
* RAB70_09805: family 20 glycosylhydrolase [K12373; EC 3.2.1.52]
